One subsystem of EMBL GEMs Saccharomonospora xinjiangensis XJ 54, a genome-scale metabolic model of Saccharomonospora xinjiangensis XJ 54: 6 reactions and 3 genes.
The model file names no subsystems; reactions are grouped by the subsystem or pathway that their identifiers have in BiGG, VMH, KEGG or MetaCyc, so a group may be only a fragment of its pathway.

1. 4 hydroxybenzoate NADPHoxygen oxidoreductase  3 hydroxylating, EC 1.14.13.33
   4-Hydroxybenzoate + H+ + NADPH + O2 -> H2O + NADP+ + 3,4-Dihydroxybenzoate  (cytosol)
   Genes: WP_006238789.1

2. Protocatechuate 3 4 dioxygenase, EC 1.13.11.3
   O2 + 3,4-Dihydroxybenzoate -> 2 H+ + Cis,cis-Butadiene-1,2,4-tricarboxylate  (cytosol)

3. MUCCY kt, EC 5.5.1.2
   H+ + Cis,cis-Butadiene-1,2,4-tricarboxylate -> 4-Carboxymuconolactone  (cytosol)

4. 4CMLCL kt, EC 4.1.1.44
   H+ + 4-Carboxymuconolactone -> CO2 + 5-Oxo-4,5-dihydrofuran-2-acetate  (cytosol)

5. 3-oxoadipate enol-lactone hydrolase, EC 3.1.1.24
   H2O + 5-Oxo-4,5-dihydrofuran-2-acetate -> H+ + 3-Oxoadipate  (cytosol)
   Genes: WP_006239555.1 or WP_006239597.1

6. 3-oxoadipate CoA-transferase, EC 2.8.3.6
   Succinyl-CoA + 3-Oxoadipate -> 3-Oxoadipyl-CoA + Succinate  (cytosol)

Subsystem: Aromatic Compounds Degradation, B Ketoadipate pathway